Carbohydrate-active enzymes of one genome, by CAZy family (locus or protein name [GenBank protein]).
Glycoside Hydrolases (GH) in 18 proteins; GlycosylTransferases (GT) in 19 proteins; Carbohydrate Esterases (CE) in 2 proteins; Auxiliary Activitys (AA) in 1 proteins; Carbohydrate-Binding Modules (CBM) in 5 proteins

GH3
  H1D22_02925 [QNH28427.1]
  H1D22_08980 [QNH27883.1]
GH18
  H1D22_07275 (fragment) [QNH27619.1]
  H1D22_06495 [QNH27495.1]
GH18+CBM5+CBM5
  H1D22_07825 [QNH27708.1]
GH20
  H1D22_01340 (fragment) [QNH28173.1]
  H1D22_01330 (fragment) [QNH28172.1]
GH23
  H1D22_03325 [QNH28491.1]
GH32
  H1D22_05435 [QNH27330.1]
GH33
  H1D22_03330 [QNH28492.1]
GH73
  H1D22_02155 [QNH28302.1]
GH77
  H1D22_03210 (MalQ) [QNH28471.1]
GH102
  H1D22_09410 [QNH27953.1]
GHnc
  H1D22_00495 [QNH28042.1]
  H1D22_00770 [QNH28079.1]
GT2
  H1D22_02625 [QNH28380.1]
  H1D22_02525 [QNH28365.1]
  H1D22_07390 [QNH27637.1]
  H1D22_08265 [QNH27777.1]
  H1D22_06985 [QNH27573.1]
  H1D22_08270 [QNH27778.1]
GT4
  H1D22_08240 [QNH27772.1]
  H1D22_02670 [QNH28388.1]
  H1D22_08275 [QNH27779.1]
  H1D22_02650 [QNH28385.1]
  H1D22_02100 [QNH28292.1]
GT5
  H1D22_03220 (GlgA) [QNH28473.1]
GT8
  H1D22_02110 (fragment) [QNH28294.1]
GT19
  H1D22_02940 (LpxB) [QNH28430.1]
GT28
  H1D22_08360 (MurG) [QNH27790.1]
GT30
  H1D22_02900 (WaaA) [QNH28423.1]
GT35
  H1D22_03215 [QNH28472.1]
GT119
  H1D22_07380 (FtsW) [QNH27635.1]
GT121
  H1D22_02115 [QNH28295.1]
CE9
  H1D22_01740 (NagA) [QNH28236.1]
CE11
  H1D22_05975 [QNH27411.1]
AA10+CBM5
  H1D22_08375 (fragment) [QNH27793.1]
CBM48+GH13
  H1D22_03235 (GlgB) [QNH28476.1]
  H1D22_03240 (PulA) [QNH28477.1]
CBM73+GH18
  H1D22_05255 [QNH27300.1]

The entry described above is Francisella tularensis subsp. holarctica 19OD0758.